DTTP biosynthesis in Leucobacter viscericola

Class: Pyrimidine metabolism. Proteins placed by automatic annotation (unreviewed entries).

Member: thymidylate synthase (EC 2.1.1.45). Genes: thyA (G7068_03855, A0A6G7XDJ7)
  dUMP + (6R)-5,10-methylene-5,6,7,8-tetrahydrofolate = 7,8-dihydrofolate + dTMP [RHEA:12104]
